Heparin biosynthesis in Chlorocebus sabaeus

Class: Glycan metabolism. Proteins placed by automatic annotation (unreviewed entries).

Member: heparosan-N-sulfate-glucuronate 5-epimerase (EC 5.1.3.17). Genes: ENSCSAG00000013585.1 (A0A0D9RMA1)
  [heparosan-N-sulfate](n) = [heparan-N-sulfate](n) [RHEA:20197]
Member: [heparan sulfate]-glucosamine N-sulfotransferase (EC 2.8.2.8). Genes: ENSCSAG00000011472.1 (A0A0D9RG83)
  alpha-D-glucosaminyl-[heparan sulfate](n) + 3'-phosphoadenylyl sulfate = N-sulfo-alpha-D-glucosaminyl-[heparan sulfate](n) + adenosine 3',5'-bisphosphate + 2 H(+) [RHEA:21980]
Other members. Genes: ENSCSAG00000003784.1 (A0A0D9QUV3), ENSCSAG00000008945.1 (A0A0D9R9B3)
